Pathway: SNARE interactions in vesicular transport - Cercospora beticola
KEGG pathway cbet04130
Organism: Cercospora beticola (Eukaryotes > Fungi > Ascomycetes > Dothideomycetes)
The steps and any description are KEGG's general ones. This genome's genes are matched to them by orthology.
Class: Genetic Information Processing > Folding, sorting and degradation

Interactions and regulation (reference wiring, genes placed by orthology):
* Key: -> activation, -| inhibition, => induced expression, =| repressed expression, --- binding, -+- dissociation, ..> indirect effect, -/- lost interaction, ... state change.
* CB0940_00922 [VAMP4] -> CB0940_00459 [STX1B_2_3]/CB0940_02068 [STX1B_2_3]
* CB0940_00922 [VAMP4] -> the complex of CB0940_08425 [STX16] + CB0940_09840 [TLG1] + CB0940_01968 [VTI1]
* CB0940_06242 [YKT6] -> the complex of CB0940_01968 [VTI1] + CB0940_07362 [STX8]/CB0940_01236 [VAM7]
* CB0940_00790 [BET1]/CB0940_03182 [BET1] -> the complex of CB0940_03089 [SEC22] + CB0940_03749 [GOSR2] + CB0940_02185 [STX5]
* CB0940_03089 [SEC22] -> CB0940_04730 [SEC20]

Genes:
* CB0940_00459: Protein transport protein SSO2 [K08486]
* CB0940_02068: Protein transport protein SSO2 [K08486]
* CB0940_08425: T-SNARE affecting a late Golgi compartment protein 2 [K08489]
* CB0940_02185: Integral membrane protein SED5 [K08490]
* CB0940_01968: Vesicle transport v-SNARE protein vti1 [K08493]
* CB0940_00111: Golgi SNAP receptor complex member 1 [K08495]
* CB0940_03749: Protein transport protein BOS1 [K08496]
* CB0940_04730: hypothetical protein [K08497]
* CB0940_09840: t-SNARE affecting a late Golgi compartment protein 1 [K08499]
* CB0940_07362: putative syntaxin-8B [K08501]
* CB0940_01236: hypothetical protein [K08502]
* CB0940_00790: hypothetical protein [K08504]
* CB0940_03182: Protein transport protein BET1 [K08504]
* CB0940_00922: Synaptobrevin 1 [K08513]
* CB0940_06803: Vesicle-associated membrane protein [K08515]
* CB0940_06242: Synaptobrevin ykt6 [K08516]
* CB0940_03089: Protein transport protein sec22 [K08517]
